UDP-N-acetyl-D-glucosamine biosynthesis II

Organism: Coccomyxa subellipsoidea C-169
Source: CsubellipsoideaCyc 1.0 (computationally predicted pathway/genome database)

Identifier: UDPNACETYLGALSYN-PWY
Synonyms: UDP-N-acetylgalactosamine biosynthesis
Pathway class: UDP-N-acetyl-D-glucosamine Biosynthesis
Evidence: computational

Summary:
Supporting evidence for this pathway in Coccomyxa subellipsoidea C-169: This pathway is on the list of Common Viridiplantae Pathways, which includes pathways that are thought to be present in all or most Viridiplantae species including algae. 

Summary from MetaCyc:

In both eukaryotes and prokaryotes, sugar and amino sugar residues are converted to sugar nucleotides prior to their incorporation into structural polysaccharides via UDP-sugar transferases. In this pathway, UDP-N-acetyl-D-glucosamine (UDP-GlcNAc) is the amino sugar nucleotide donor of N-acetyl-D-glucosamine (GlcNAc) residues for the biosynthesis of glycosylated proteins and cell surface structures. Two variations of this pathway exist, one in eukaryotes and one in prokaryotes. In the eukaryotic pathway shown here, fructose-6-phosphate produced during glycolysis (see pathway glycolysis III (from glucose)) is transaminated and isomerized to glucosamine-6-phosphate, followed by acetylation to N-acetyl-D-glucosamine-6-phosphate, isomerization to N-acetyl-D-glucosamine-1-phosphate, and uridylation to UDP-GlcNAc. In prokaryotes, the first and last reactions are similar to those of eukaryotes, but in the second and third reactions, glucosamine-6-phosphate is isomerized to glucosamine-1-phosphate, followed by its N acetylation to N-acetyl-D-glucosamine-1-phosphate (see pathway UDP-N-acetyl-D-glucosamine biosynthesis I). Reviewed in [PMID 16408321]. 

In eukaryotes this cytosolic pathway is highly regulated. UDP-GlcNAc donates GlcNAc residues for the biosynthesis of several classes of compounds, including N-linked glycans (see pathway protein N-glycosylation (eukaryotic, high mannose)), glycosylphosphatidylinositol (GPI)-anchored proteins, glycolipids, and chitin, a homopolymer of GlcNac (in [PMID 14555471]). This pathway has been well studied both genetically and biochemically in yeast. The first committed, rate-limiting, step in hexosamine de novo biosynthesis is catalyzed by glucosamine-6-phosphate synthase (glutamine-fructose-6-phosphate amidotransferase). It is essentially irreversible and is regulated at the transcriptional and posttranslational levels, including feedback inhibition by UDP-GlcNAc (reviewed in [PMID 16408321]). 

In some bacteria, some fungi (but not yeast), and metazoa, UDP-GlcNAc can be converted to UDP-N-acetyl-D-galactosamine by UDP-N-acetyl-D-glucosamine 4-epimerase. N-acetyl-D-galactosamine is a component of several different kinds of cell surface structures and glycosylated proteins (see pathway UDP-N-acetyl-D-galactosamine biosynthesis I). A UDP-N-acetylglucosamine 2-epimerase (EC 5.1.3.14) produces UDP-N-acetyl-D-mannosamine for N-glycosylated mannoprotein biosynthesis. Reviewed in [PMID 16408321].

Reactions in order:
1. β-D-fructofuranose 6-phosphate + L-glutamine <=> D-glucosamine 6-phosphate + L-glutamate (EC 2.6.1.16; L-GLN-FRUCT-6-P-AMINOTRANS-RXN)
   enzyme: L-glutamine:D-fructose-6-phosphate aminotransferase, encoded by 27849; evidence: computational
2. D-glucosamine 6-phosphate + acetyl-CoA => N-acetyl-D-glucosamine 6-phosphate + H+ + coenzyme A (EC 2.3.1.4; GLUCOSAMINEPNACETYLTRANS-RXN)
   enzyme: glucosamine-6-phosphate acetyltransferase, encoded by 66057, 17540; evidence: computational
3. N-acetyl-D-glucosamine 6-phosphate => N-acetyl-α-D-glucosamine 1-phosphate (EC 5.4.2.3; PHOSACETYLGLUCOSAMINEMUT-RXN)
   enzyme: phosphoacetylglucosamine mutase, encoded by 38529; evidence: computational
4. H+ + N-acetyl-α-D-glucosamine 1-phosphate + UTP => UDP-N-acetyl-α-D-glucosamine + diphosphate (EC 2.7.7.23; NAG1P-URIDYLTRANS-RXN)
   enzyme: N-acetylglucosamine-1-phosphate uridyltransferase, encoded by 35271, 12402; evidence: computational

Genes (7): 27849, 66057, 17540, 38529, 35271, 12402, 53808
